Glutamate metabolism in Pseudovibrio ascidiaceicola DSM 16392
Subsystem of EMBL GEMs Pseudovibrio ascidiaceicola DSM 16392, a genome-scale metabolic model of Pseudovibrio ascidiaceicola DSM 16392. It holds 4 reactions and 7 genes.
The model file names no subsystems; reactions are grouped by the subsystem or pathway that their identifiers have in BiGG, VMH, KEGG or MetaCyc, so a group may be only a fragment of its pathway.

1. Glutamine synthetase (GLNS), EC 6.3.1.2
   ATP + L-Glutamate + Ammonium → ADP + L-Glutamine + H+ + Phosphate  (cytosol)
   Genes: WP_093521020.1 or WP_093523734.1

2. Glutamate synthase (NADPH) (GLUSy), EC 1.4.1.13
   2-Oxoglutarate + L-Glutamine + H+ + Nicotinamide adenine dinucleotide phosphate - reduced → 2 L-Glutamate + Nicotinamide adenine dinucleotide phosphate  (cytosol)
   Genes: WP_093520010.1 and WP_093520248.1

3. Glutamate Decarboxylase (GLUDC), EC 4.1.1.15
   L-Glutamate + H+ → 4-Aminobutanoate + CO2  (cytosol)
   Genes: WP_093523583.1 or WP_093524271.1

4. Glutamate dehydrogenase  NAD (GLUDxi), EC 1.4.1.4
   L-Glutamate + H2O + Nicotinamide adenine dinucleotide → 2-Oxoglutarate + H+ + Nicotinamide adenine dinucleotide - reduced + Ammonium  (cytosol)
   Genes: WP_093516504.1

Genes: WP_093521020.1, WP_093523734.1, WP_093523583.1, WP_093524271.1, WP_093516504.1, WP_093520010.1, WP_093520248.1